Phosphatidylglycerol biosynthesis in Salmonella enterica subsp. enterica serovar Typhimurium str. 14028S

Class: Phospholipid metabolism. Proteins placed by automatic annotation (unreviewed entries).

Sub-pathway: phosphatidylglycerol from CDP-diacylglycerol
Step 1 of 2: CDP-diacylglycerol--glycerol-3-phosphate 1-phosphatidyltransferase (EC 2.7.8.5). Genes: pgsA (STM14_2363, A0A0F6B2S7)
  a CDP-1,2-diacyl-sn-glycerol + sn-glycerol 3-phosphate = a 1,2-diacyl-sn-glycero-3-phospho-(1'-sn-glycero-3'-phosphate) + CMP + H(+) [RHEA:12593]
Step 2 of 2: phosphatidylglycerophosphatase (EC 3.1.3.27). Genes: pgpA (STM14_0497, A0A0F6AXP4)
  a 1,2-diacyl-sn-glycero-3-phospho-(1'-sn-glycero-3'-phosphate) + H2O = a 1,2-diacyl-sn-glycero-3-phospho-(1'-sn-glycerol) + phosphate [RHEA:33751]
